A KEGG organism pathway
Organism: Plasmodium malariae (Eukaryotes > Protists > Alveolates > Apicomplexans)
Genes are placed on KEGG's reference pathway by orthology. The organism may not use every step.

[Reaction sequence 1 (genes listed for only part of it)]
1. CO2 + D-Ribulose 1,5-bisphosphate => 3-Phospho-D-glycerate. Reaction R00024. No gene is listed for this step.
2. 3-Phospho-D-glycerate => 3-Phospho-D-glyceroyl phosphate. ATP + 3-Phospho-D-glycerate <=> ADP + 3-Phospho-D-glyceroyl phosphate (R01512, EC 2.7.2.3). Catalysed by phosphoglycerate kinase: PGK (PMUG01_07034000).
3. 3-Phospho-D-glyceroyl phosphate => D-Glyceraldehyde 3-phosphate. D-Glyceraldehyde 3-phosphate + Orthophosphate + NAD+ <=> 3-Phospho-D-glyceroyl phosphate + NADH + H+ (R01061, EC 1.2.1.12). Catalysed by glyceraldehyde 3-phosphate dehydrogenase (phosphorylating): GAPDH (PMUG01_12054100).
4. D-Glyceraldehyde 3-phosphate <=> Glycerone phosphate (R01015, EC 5.3.1.1). Catalysed by triosephosphate isomerase (TIM): PMUG01_08037300, TIM (PMUG01_12077100).
5. D-Glyceraldehyde 3-phosphate + Glycerone phosphate => D-Fructose 1,6-bisphosphate. D-Fructose 1,6-bisphosphate <=> Glycerone phosphate + D-Glyceraldehyde 3-phosphate (R01068, EC 4.1.2.13). Catalysed by fructose-bisphosphate aldolase, class I: PMUG01_12072200.
6. D-Fructose 1,6-bisphosphate => D-Fructose 6-phosphate. Reaction R00762. No gene is listed for this step.
7. D-Fructose 6-phosphate + D-Glyceraldehyde 3-phosphate <=> D-Erythrose 4-phosphate + D-Xylulose 5-phosphate (R01067, EC 2.2.1.1). Catalysed by transketolase: TK (PMUG01_11052300).
8. D-Erythrose 4-phosphate + Glycerone phosphate => Sedoheptulose 1,7-bisphosphate. Sedoheptulose 1,7-bisphosphate <=> Glycerone phosphate + D-Erythrose 4-phosphate (R01829, EC 4.1.2.13). Catalysed by fructose-bisphosphate aldolase, class I: PMUG01_12072200.
9. From the product of step 7: D-Erythrose 4-phosphate + D-Fructose 6-phosphate => Sedoheptulose 7-phosphate + D-Glyceraldehyde 3-phosphate. Reaction R08575. No gene is listed for this step.
10. From the product of step 8: Sedoheptulose 1,7-bisphosphate => Sedoheptulose 7-phosphate. Reaction R01845. No gene is listed for this step.
11. Sedoheptulose 7-phosphate + D-Glyceraldehyde 3-phosphate <=> D-Ribose 5-phosphate + D-Xylulose 5-phosphate (R01641, EC 2.2.1.1). Catalysed by transketolase: TK.
12. D-Ribose 5-phosphate <=> D-Ribulose 5-phosphate (R01056, EC 5.3.1.6). Catalysed by ribose 5-phosphate isomerase A: PMUG01_10030000.
13. From the product of step 11: D-Xylulose 5-phosphate => D-Ribulose 5-phosphate. D-Ribulose 5-phosphate <=> D-Xylulose 5-phosphate (R01529, EC 5.1.3.1). Catalysed by ribulose-phosphate 3-epimerase: PMUG01_14054300.
14. D-Ribulose 5-phosphate => D-Ribulose 1,5-bisphosphate. Reaction R01523. No gene is listed for this step.

[Reaction sequence 2]
1. Phosphoenolpyruvate => Oxaloacetate. Orthophosphate + Oxaloacetate <=> H2O + Phosphoenolpyruvate + CO2 (R00345, EC 4.1.1.31). Catalysed by phosphoenolpyruvate carboxylase: PEPC (PMUG01_13033400).
2. Oxaloacetate <=> L-Aspartate. L-Aspartate + 2-Oxoglutarate <=> Oxaloacetate + L-Glutamate (R00355, EC 2.6.1.1). Catalysed by aspartate aminotransferase, mitochondrial: AspAT (PMUG01_04027900).
3. L-Aspartate <=> Oxaloacetate. Reaction R00355 (AspAT), as in step 2 of reaction sequence 2.
4. Oxaloacetate => Phosphoenolpyruvate. ATP + Oxaloacetate <=> ADP + Phosphoenolpyruvate + CO2 (R00341, EC 4.1.1.49). Catalysed by phosphoenolpyruvate carboxykinase (ATP): PEPCK (PMUG01_12022100).

Name of this pathway: Carbon fixation in photosynthetic organisms - Plasmodium malariae
KEGG pathway pmal00710
Class: Metabolism > Energy metabolism
